Organism: Sequoiadendron giganteum
Source: MapMan bin assignment (PLAZA 5.0)

Genes assigned to this bin (1):
- SEGI_16798

MapMan bin: Carbohydrate metabolism > starch metabolism > granule initiation > initiation factor (MFP1)
Identifier: 3.2.1.4
Parent bin: Carbohydrate metabolism > starch metabolism > granule initiation
